Phospholipid metabolism in Pseudomonas bijieensis

Class: Lipid metabolism. Proteins placed by automatic annotation (unreviewed entries).

Member: acyl phosphate:glycerol-3-phosphate acyltransferase (EC 2.3.1.275). Genes: plsY (GN234_21030, A0A6N1CHX9)
  an acyl phosphate + sn-glycerol 3-phosphate = a 1-acyl-sn-glycero-3-phosphate + phosphate [RHEA:34075]
Member: phosphate acyltransferase (EC 2.3.1.274). Genes: plsX (GN234_26865, A0A6N1CJ50)
  a fatty acyl-[ACP] + phosphate = an acyl phosphate + holo-[ACP] [RHEA:42292]
